Pathway: Two-component system - Liquorilactobacillus nagelii
KEGG pathway lng02020
Organism: Liquorilactobacillus nagelii (Prokaryotes > Bacteria > Bacilli > Liquorilactobacillus)
Genes are placed on KEGG's reference pathway by orthology. The organism may not use every step.
Class: Environmental Information Processing > Signal transduction

## Interactions and regulation (reference wiring, genes placed by orthology)
  Orthophosphate is linked to BSQ50_02495 [phoR] (relation type not given).
  BSQ50_02495 [phoR] activates BSQ50_02490 [phoB1] by phosphorylation.
  Potassium cation activates BSQ50_03180 [kdpD].
  BSQ50_03180 [kdpD] activates BSQ50_03185 [kdpE] by phosphorylation.
  BSQ50_06015 [desK] activates BSQ50_06020 [desR] by phosphorylation.
  BSQ50_00105 [vicK] activates BSQ50_00100 [vicR] by phosphorylation.
  Bacitracin is linked to the complex of BSQ50_08640 [braE] + BSQ50_08645 [braD] (relation type not given).
  The complex of BSQ50_11025 [cheA] + BSQ50_00810 [mcp] group (BSQ50_00810 [mcp], BSQ50_08770 [mcp], BSQ50_10895 [mcp], BSQ50_10900 [mcp], BSQ50_10905 [mcp], BSQ50_11050 [mcp]) + BSQ50_11010 [cheW]/BSQ50_11045 [cheW] activates BSQ50_11015 [cheY] and BSQ50_11035 [cheB] by phosphorylation.
  BSQ50_11035 [cheB] inhibits BSQ50_00810 [mcp] group by demethylation.
  BSQ50_11030 [cheR] activates BSQ50_00810 [mcp] group by methylation.
  BSQ50_06845 [arlS] activates BSQ50_06850 [arlR] by phosphorylation.
  BSQ50_10015 [lytS] activates BSQ50_10020 [lytT] by phosphorylation.
  BSQ50_10020 [lytT] induces expression of BSQ50_10030 [lrgB].
  L-Glutamine is linked to BSQ50_10265 [glnK] (relation type not given).
  BSQ50_10265 [glnK] activates BSQ50_10270 [glnL] by phosphorylation.
  BSQ50_10995 [flgM] inhibits BSQ50_11070 [fliA].
  BSQ50_08640 [braE] activates BSQ50_08650 [braS].
  BSQ50_08650 [braS] activates BSQ50_08655 [braR] by phosphorylation.
  BSQ50_08655 [braR] induces expression of BSQ50_08645 [braD] and BSQ50_08640 [braE].

## Genes
  BSQ50_02495: two-component sensor histidine kinase [K07636; EC 2.7.13.3]
  BSQ50_02490: DNA-binding response regulator [K07658]
  BSQ50_02500: phosphate ABC transporter substrate-binding protein [K02040]
  BSQ50_07830: phosphate ABC transporter substrate-binding protein [K02040]
  BSQ50_00125: serine protease [K04771; EC 3.4.21.107]
  BSQ50_10975: flagellin [K02406]
  BSQ50_11070: RNA polymerase [K02405]
  BSQ50_11175: flagellar motor protein MotA [K02556]
  BSQ50_03180: hypothetical protein [K07646; EC 2.7.13.3]
  BSQ50_03185: DNA-binding response regulator [K07667]
  BSQ50_00105: cell wall metabolism sensor histidine kinase WalK [K07652; EC 2.7.13.3]
  BSQ50_00100: DNA-binding response regulator [K07668]
  BSQ50_11555: chromosomal replication initiation protein DnaA [K02313]
  BSQ50_08640: hypothetical protein [K19084]
  BSQ50_08645: bacteriocin ABC transporter ATP-binding protein [K19083]
  BSQ50_08650: hypothetical protein [K19081; EC 2.7.13.3]
  BSQ50_08655: DNA-binding response regulator [K19082]
  BSQ50_08715: D-alanine--poly(phosphoribitol) ligase subunit 1 [K03367; EC 6.1.1.13]
  BSQ50_08720: D-alanyl-lipoteichoic acid biosynthesis protein DltB [K03739]
  BSQ50_08725: D-alanine--poly(phosphoribitol) ligase subunit 2 [K14188; EC 6.1.1.13]
  BSQ50_08730: D-alanyl-lipoteichoic acid biosynthesis protein DltD [K03740]
  BSQ50_02205: hypothetical protein [K14205; EC 2.3.2.3]
  BSQ50_02720: D-alanyl-D-alanine dipeptidase [K08641; EC 3.4.13.22]
  BSQ50_06845: two-component sensor histidine kinase [K18940; EC 2.7.13.3]
  BSQ50_06850: DNA-binding response regulator [K18941]
  BSQ50_03215: [citrate (pro-3S)-lyase] ligase [K01910; EC 6.2.1.22]
  BSQ50_03220: citrate lyase acyl carrier protein [K01646]
  BSQ50_03225: citrate (pro-3S)-lyase subunit beta [K01644; EC 4.1.3.34]
  BSQ50_03230: citrate lyase subunit alpha [K01643; EC 2.8.3.10]
  BSQ50_03235: hypothetical protein [K13927; EC 2.7.7.61, 2.4.2.52]
  BSQ50_03205: NAD-dependent malic enzyme [K00027; EC 1.1.1.38]
  BSQ50_08740: NAD-dependent malic enzyme [K00027; EC 1.1.1.38]
  BSQ50_10015: sensor protein LytS [K07704; EC 2.7.13.3]
  BSQ50_10020: DNA-binding response regulator [K07705]
  BSQ50_10030: antiholin LrgB [K05339]
  BSQ50_04200: MFS transporter [K08177]
  BSQ50_06015: two-component sensor histidine kinase [K07778; EC 2.7.13.3]
  BSQ50_06020: DNA-binding response regulator [K07693]
  BSQ50_07300: type I glutamate--ammonia ligase [K01915; EC 6.3.1.2]
  BSQ50_09805: acetyl-CoA acetyltransferase [K00626; EC 2.3.1.9]
  BSQ50_02625: RNA polymerase sigma-54 factor [K03092]
  BSQ50_11030: chemotaxis protein CheR [K00575; EC 2.1.1.80]
  BSQ50_00810: hypothetical protein [K03406]
  BSQ50_08770: hypothetical protein [K03406]
  BSQ50_10895: chemotaxis protein [K03406]
  BSQ50_10900: chemotaxis protein [K03406]
  BSQ50_10905: chemotaxis protein [K03406]
  BSQ50_11050: chemotaxis protein [K03406]
  BSQ50_11010: chemotaxis protein CheW [K03408]
  BSQ50_11045: chemotaxis protein CheW [K03408]
  BSQ50_11025: chemotaxis protein CheA [K03407; EC 2.7.13.3]
  BSQ50_11015: two-component system response regulator [K03413]
  BSQ50_11035: chemotaxis response regulator protein-glutamate methylesterase [K03412; EC 3.1.1.61, 3.5.1.44]
  BSQ50_10265: ATP-binding protein [K07717; EC 2.7.13.3]
  BSQ50_10270: hypothetical protein [K07719]
  BSQ50_11415: cytochrome ubiquinol oxidase subunit I [K00425; EC 7.1.1.7]
  BSQ50_11410: cytochrome d ubiquinol oxidase subunit II [K00426; EC 7.1.1.7]
  BSQ50_01650: UDP-N-acetylglucosamine 2-epimerase [K01791; EC 5.1.3.14]
  BSQ50_10995: flagellar biosynthesis anti-sigma factor FlgM [K02398]
